Amino Acid Metabolism in Streptomyces thermolilacinus SPC6
Subsystem of EMBL GEMs Streptomyces thermolilacinus SPC6, a genome-scale metabolic model of Streptomyces thermolilacinus SPC6. It holds 3 reactions and 5 genes.
The model file names no subsystems; reactions are grouped by the subsystem or pathway that their identifiers have in BiGG, VMH, KEGG or MetaCyc, so a group may be only a fragment of its pathway.

1. L-alanine dehydrogenase, EC 1.4.1.1
   L-Alanine + H2O + NAD+ -> H+ + NADH + Ammonium + Pyruvate  (cytosol)
   Genes: WP_023589391.1

2. Pyridoxal-5-phosphate synthase
   Glyceraldehyde 3-phosphate + L-Glutamine + Alpha-D-Ribose 5-phosphate -> L-Glutamate + H+ + 3 H2O + Phosphate + Pyridoxal 5'-phosphate  (cytosol)
   Genes: WP_023589621.1 and WP_023589622.1

3. Ornithine transacetylase, EC 2.3.1.35
   N2-Acetyl-L-ornithine + L-Glutamate <-> N-Acetyl-L-glutamate + Ornithine  (cytosol)
   Genes: WP_023586882.1 or WP_023589574.1